Beta defensins

Organism: Sus scrofa
Source: Reactome R-SSC-1461957

Inferred computationally, by protein orthology, from the curated human pathway; names of forms and residue numbers follow that pathway's proteins.

PMID: 15032578, 11934878, 16039093, 16710608, 15009427, 11085990, 20385753, 10521347, 10914484, 16634647, 12949495, 15033915, 12709350, 11753073, 15582982, 12916016, 14742239

Parent pathway: Defensins

Steps, following the curated links (steps without a link are placed after those that make their inputs):

(1) Beta-defensins are secreted
Beta-defensins [Golgi lumen] → Beta-defensins [extracellular region]
Where:
  Beta-defensins = any of DEFB1(?-68), LOC404703(23-67), DEFB110(1-67), DEFB113(?-82), DEFB115(-1-88), DEFB119(-1-84), DEFB123(?-67), DEFB124(?-71) homologue A0A8W4FQP1, DEFB125(-1-67), LOC110257049(23-79), DEFB135(?-77) homologue A0A8D0V7A2, DEFB136(?-78), LOC110257188
PMID: 15019211, 9541493, 12153515, 2997278, 21122132
Next: step 2

(2) Beta-defensins bind microbial membranes causing disruption
anionic phospholipid [plasma membrane] + Beta-defensins [extracellular region] → Beta-defensins:anionic phospholipids [plasma membrane]
Where:
  Beta-defensins:anionic phospholipids = complex of anionic phospholipid, Beta-defensins
PMID: 10906336, 16634647, 16710608, 15033915, 15582982, 11085990, 11702237, 14742239

(3) Beta-defensins 4A and 103 bind CCR2
Beta defensins 4A,103 [extracellular region] + CCR2 [plasma membrane] → Beta defensins 4A,103:CCR2 [plasma membrane]
Where:
  Beta defensins 4A,103 = any of DEFB4A(?-64), LOC404703(23-67)
  Beta defensins 4A,103:CCR2 = complex of Beta defensins 4A,103, CCR2
PMID: 20483750

(4) Beta defensin 103 activates TLR1:TLR2
TLR1:TLR2 [plasma membrane] + LOC404703(23-67) [extracellular region] → Beta defensin 103:TLR1:TLR2 [plasma membrane]
Where:
  TLR1:TLR2 = complex of TLR1, TLR2
  Beta defensin 103:TLR1:TLR2 = complex of TLR1:TLR2, LOC404703(23-67)
PMID: 21896010, 18006661

(5) Beta-defensins 1, 4A and 103 bind CCR6
Beta defensins 1,4A,103 [extracellular region] + CCR6 [plasma membrane] → Beta-defensins 1,4A,103:CCR6 [plasma membrane]
Where:
  Beta defensins 1,4A,103 = any of DEFB1(?-68), LOC404703(23-67)
  Beta-defensins 1,4A,103:CCR6 = complex of Beta defensins 1,4A,103, CCR6
PMID: 11934878, 10521347, 10914484

Members (18): A0A8D0V7A2, A0A8W4FQP1, CCR2, CCR6, DEFB1, DEFB110, DEFB113, DEFB115, DEFB119, DEFB123, DEFB125, DEFB136, DEFB4A, LOC110257049, LOC110257188, LOC404703, TLR1, TLR2